Carbohydrate metabolism > sucrose metabolism > triose-phosphate translocation
Elaeis guineensis, MapMan bin assignment (PLAZA 5.0)

Identifier: 3.1.1
Parent bin: Carbohydrate metabolism > sucrose metabolism
Child terms with annotated genes: Carbohydrate metabolism > sucrose metabolism > triose-phosphate translocation > triose phosphate:phosphate translocator (1)

Carbohydrate metabolism > sucrose metabolism > triose-phosphate translocation > triose phosphate:phosphate translocator (1):
p5.00_sc00001_p0515
